A KEGG organism pathway
Organism: Paenibacillus konkukensis (Prokaryotes > Bacteria > Bacilli > Paenibacillus)
Projected from a reference pathway through KEGG orthologs, so not all of it need apply to this organism.

Reaction sequence 1
1. Phosphoenolpyruvate + D-Erythrose 4-phosphate => 2-Dehydro-3-deoxy-D-arabino-heptonate 7-phosphate. Phosphoenolpyruvate + D-Erythrose 4-phosphate + H2O <=> 2-Dehydro-3-deoxy-D-arabino-heptonate 7-phosphate + Orthophosphate (R01826, EC 2.5.1.54). Catalysed by 3-deoxy-7-phosphoheptulonate synthase: aroF_2 (SK3146_05321).
2. 2-Dehydro-3-deoxy-D-arabino-heptonate 7-phosphate => 3-Dehydroquinate. 2-Dehydro-3-deoxy-D-arabino-heptonate 7-phosphate <=> 3-Dehydroquinate + Orthophosphate (R03083, EC 4.2.3.4). Catalysed by 3-dehydroquinate synthase: aroB (SK3146_01073).
3. 3-Dehydroquinate <=> 3-Dehydroshikimate. 3-Dehydroquinate <=> 3-Dehydroshikimate + H2O (R03084, EC 4.2.1.10). Catalysed by 3-dehydroquinate dehydratase II: yqhS (SK3146_01243).
4. 3-Dehydroshikimate <=> Shikimate. Shikimate + NADP+ <=> 3-Dehydroshikimate + NADPH + H+ (R02413, EC 1.1.1.25). Catalysed by shikimate dehydrogenase: ydiB (SK3146_06230).
5. Shikimate => Shikimate 3-phosphate. ATP + Shikimate <=> ADP + Shikimate 3-phosphate (R02412, EC 2.7.1.71). Catalysed by shikimate kinase: aroL (SK3146_06486).
6. Shikimate 3-phosphate <=> 5-O-(1-Carboxyvinyl)-3-phosphoshikimate. Phosphoenolpyruvate + Shikimate 3-phosphate <=> Orthophosphate + 5-O-(1-Carboxyvinyl)-3-phosphoshikimate (R03460, EC 2.5.1.19). Catalysed by 3-phosphoshikimate 1-carboxyvinyltransferase: aroA (SK3146_06488).
7. 5-O-(1-Carboxyvinyl)-3-phosphoshikimate => Chorismate. 5-O-(1-Carboxyvinyl)-3-phosphoshikimate <=> Chorismate + Orthophosphate (R01714, EC 4.2.3.5). Catalysed by chorismate synthase: aroF_1 (SK3146_01074), aroC (SK3146_01778).

Reaction sequence 2
1. Chorismate => Anthranilate. Chorismate + Ammonia <=> Anthranilate + Pyruvate + H2O (R00985, EC 4.1.3.27). Catalysed by anthranilate synthase component I: trpE (SK3146_01071). Alternatively: Chorismate + L-Glutamine <=> Anthranilate + Pyruvate + L-Glutamate (R00986, EC 4.1.3.27). Catalysed by anthranilate synthase component I: trpE.
2. Anthranilate <=> N-(5-Phospho-D-ribosyl)anthranilate. N-(5-Phospho-D-ribosyl)anthranilate + Diphosphate <=> Anthranilate + 5-Phospho-alpha-D-ribose 1-diphosphate (R01073, EC 2.4.2.18). Catalysed by anthranilate phosphoribosyltransferase: trpD_1 (SK3146_01070), trpD_2 (SK3146_06056).
3. N-(5-Phospho-D-ribosyl)anthranilate <=> 1-(2-Carboxyphenylamino)-1-deoxy-D-ribulose 5-phosphate (R03509, EC 5.3.1.24). Catalysed by phosphoribosylanthranilate isomerase: trpF (SK3146_01068).
4. 1-(2-Carboxyphenylamino)-1-deoxy-D-ribulose 5-phosphate <=> Indoleglycerol phosphate. 1-(2-Carboxyphenylamino)-1-deoxy-D-ribulose 5-phosphate <=> Indoleglycerol phosphate + CO2 + H2O (R03508, EC 4.1.1.48). Catalysed by indole-3-glycerol phosphate synthase: trpC (SK3146_01069).
5. Indoleglycerol phosphate <=> L-Tryptophan. L-Serine + Indoleglycerol phosphate <=> L-Tryptophan + D-Glyceraldehyde 3-phosphate + H2O (R02722, EC 4.2.1.20). Catalysed by tryptophan synthase alpha chain: trpA (SK3146_01066); tryptophan synthase beta chain: trpB_1 (SK3146_01067), trpB_2 (SK3146_03699).

Reaction sequence 3
1. Chorismate <=> Prephenate (R01715, EC 5.4.99.5). Catalysed by chorismate mutase: aroH (SK3146_01072); chorismate mutase: SK3146_06058.
2. Prephenate => Phenylpyruvate. Prephenate <=> Phenylpyruvate + H2O + CO2 (R01373, EC 4.2.1.51). Catalysed by prephenate dehydratase: pheA (SK3146_06062).
3. Phenylpyruvate <=> L-Phenylalanine. L-Phenylalanine + 2-Oxoglutarate <=> Phenylpyruvate + L-Glutamate (R00694, EC 2.6.1.9). Catalysed by histidinol-phosphate aminotransferase: hisC (SK3146_01065), hisC2 (SK3146_05211).

Reaction sequence 4
1. Chorismate <=> Prephenate. Reaction R01715 (aroH, SK3146_06058), as in step 1 of reaction sequence 3.
2. Prephenate <=> 3-(4-Hydroxyphenyl)pyruvate. Prephenate + NAD+ <=> 3-(4-Hydroxyphenyl)pyruvate + CO2 + NADH + H+ (R01728, EC 1.3.1.12). Catalysed by prephenate dehydrogenase: tyrA (SK3146_01064).
3. 3-(4-Hydroxyphenyl)pyruvate <=> L-Tyrosine. L-Tyrosine + 2-Oxoglutarate <=> 3-(4-Hydroxyphenyl)pyruvate + L-Glutamate (R00734, EC 2.6.1.9). Catalysed by histidinol-phosphate aminotransferase: hisC, hisC2.

Further reactions
  L-Arogenate => L-Phenylalanine. L-Arogenate <=> L-Phenylalanine + H2O + CO2 (R00691, EC 4.2.1.51). Catalysed by prephenate dehydratase: pheA.
  Indoleglycerol phosphate <=> Indole. Indoleglycerol phosphate <=> Indole + D-Glyceraldehyde 3-phosphate (R02340, EC 4.2.1.20). Catalysed by tryptophan synthase alpha chain: trpA; tryptophan synthase beta chain: trpB_1, trpB_2.
  Indole => L-Tryptophan. L-Serine + Indole <=> L-Tryptophan + H2O (R00674, EC 4.2.1.20). Catalysed by tryptophan synthase alpha chain: trpA; tryptophan synthase beta chain: trpB_1, trpB_2.

Name of this pathway: Phenylalanine, tyrosine and tryptophan biosynthesis - Paenibacillus konkukensis
KEGG pathway pkp00400
Class: Metabolism > Amino acid metabolism

Modules complete in this genome
  Shikimate pathway, phosphoenolpyruvate + erythrose-4P => chorismate (M00022)
